A KEGG organism pathway
Organism: Notechis scutatus (mainland tiger snake) (Eukaryotes > Animals > Reptiles > Squamata)
Genes are placed on KEGG's reference pathway by orthology. The organism may not use every step.

Genes
* IDE (113414043): insulin-degrading enzyme isoform X1 [K01408; EC 3.4.24.56]
* TNFRSF14 (113425860): tumor necrosis factor receptor superfamily member 14 [K05152]
* NECTIN1 (113421509): nectin-1 [K06081]
* ITGA5 (113416112): integrin alpha-5 [K06484]
* ITGB3 (113422071): integrin beta-3 [K06493]
* 113427748: poliovirus receptor-related protein 2 [K06531]
* 113427757: poliovirus receptor-related protein 2 [K06531]
* IGF2R (113417055): insulin-like growth factor 2 receptor [K06564]

Name of this pathway: Virion - Herpesvirus - Notechis scutatus (mainland tiger snake)
KEGG pathway nss03266
Class: Genetic Information Processing > Information processing in viruses
